# RNA processing > organelle machinery > RNA modification > C-to-U RNA editing > PPR-type RNA editing factor activities > RNA editing factor (CRR2)

Organism: Tarenaya hassleriana
Source: MapMan bin assignment (PLAZA 5.0)

Genes assigned to this bin (1):
- THA.LOC104799425

Identifier: 16.11.3.3.4.62
Parent bin: RNA processing > organelle machinery > RNA modification > C-to-U RNA editing > PPR-type RNA editing factor activities
